A KEGG organism pathway
Organism: Huiozyma naganishii (Eukaryotes > Fungi > Ascomycetes > Saccharomycetes)
Derived from the reference map by orthology, which does not show that the pathway is active here.

Reactions
- D-Glucuronate <=> L-Gulonate. L-Gulonate + NADP+ <=> D-Glucuronate + NADPH + H+ (R01481, EC 1.1.1.2). Catalysed by alcohol dehydrogenase (NADP+): KNAG0B06990 (KNAG_0B06990), KNAG0D00110 (KNAG_0D00110), KNAG0K02680 (KNAG_0K02680).
- D-Glucuronolactone <=> D-Glucarate. D-Glucuronolactone + NAD+ + 2 H2O <=> D-Glucarate + NADH + H+ (R02957, EC 1.2.1.3). Catalysed by aldehyde dehydrogenase (NAD+): KNAG0A02070 (KNAG_0A02070), KNAG0E00120 (KNAG_0E00120), KNAG0E02350 (KNAG_0E02350), KNAG0I00770 (KNAG_0I00770), KNAG0L01660 (KNAG_0L01660).
- 2,5-Dioxopentanoate <=> 2-Oxoglutarate. 2,5-Dioxopentanoate + NADP+ + H2O <=> 2-Oxoglutarate + NADPH + H+ (R00264, EC 1.2.1.3). Catalysed by aldehyde dehydrogenase (NAD+): KNAG0A02070, KNAG0E00120, KNAG0E02350, KNAG0I00770, KNAG0L01660.
- D-Arabinose <=> D-Arabinono-1,4-lactone. D-Arabinose + NAD+ <=> D-Arabinono-1,4-lactone + NADH + H+ (R01574, EC 1.1.1.116, 1.1.1.117). Catalysed by D-arabinose 1-dehydrogenase: KNAG0M02340 (KNAG_0M02340); D-arabinose 1-dehydrogenase: KNAG0K02070 (KNAG_0K02070).
- D-Arabinono-1,4-lactone => Dehydro-D-arabinono-1,4-lactone. D-Arabinono-1,4-lactone + Oxygen <=> Dehydro-D-arabinono-1,4-lactone + Hydrogen peroxide (R02715, EC 1.1.3.37). Catalysed by D-arabinono-1,4-lactone oxidase: KNAG0J00130 (KNAG_0J00130).
- D-Arabinose <=> D-Arabinono-1,4-lactone. D-Arabinose + NADP+ <=> D-Arabinono-1,4-lactone + NADPH + H+ (R01575, EC 1.1.1.117). Catalysed by D-arabinose 1-dehydrogenase: KNAG0K02070.

Name of this pathway: Ascorbate and aldarate metabolism - Huiozyma naganishii
KEGG pathway kng00053
Class: Metabolism > Carbohydrate metabolism
